DUMP biosynthesis in Desulfosporosinus acididurans

Class: Pyrimidine metabolism. Proteins placed by automatic annotation (unreviewed entries).

Sub-pathway: dUMP from dCTP (dUTP route)
Step 2 of 2: dUTP diphosphatase (EC 3.6.1.23). Genes: dut (DEAC_c34250, A0A0J1IJ67)
  dUTP + H2O = dUMP + diphosphate + H(+) [RHEA:10248]
